Pathway: Propanoate metabolism - Hippea maritima
KEGG pathway hmr00640
Organism: Hippea maritima (Prokaryotes > Bacteria > Campylobacterota > Hippea)
Genes are placed on KEGG's reference pathway by orthology. The organism may not use every step.
Class: Metabolism > Carbohydrate metabolism

Propanoyl-CoA metabolism, propanoyl-CoA => succinyl-CoA (module M00741, partly present)
Step 1: Propanoyl-CoA => (S)-Methylmalonyl-CoA. ATP + Propanoyl-CoA + HCO3- <=> ADP + Orthophosphate + (S)-Methylmalonyl-CoA (R01859, EC 6.4.1.3). Catalysed by propionyl-CoA carboxylase beta subunit: Hipma_0823.
Step 2: (S)-Methylmalonyl-CoA <=> (R)-Methylmalonyl-CoA. (R)-Methylmalonyl-CoA <=> (S)-Methylmalonyl-CoA (R02765, EC 5.1.99.1). Catalysed by methylmalonyl-CoA/ethylmalonyl-CoA epimerase: Hipma_1053.
Step 3: (R)-Methylmalonyl-CoA <=> Succinyl-CoA (R00833, EC 5.4.99.2). Catalysed by methylmalonyl-CoA mutase: Hipma_1056.

Further reactions
Propanoyl-CoA <=> Propionyladenylate. Propionyladenylate + CoA <=> AMP + Propanoyl-CoA (R00926, EC 6.2.1.1). Catalysed by acetyl-CoA synthetase: Hipma_0577, Hipma_1526, Hipma_1234.
Propionyladenylate <=> Propanoate. ATP + Propanoate <=> Diphosphate + Propionyladenylate (R01354, EC 6.2.1.1). Catalysed by acetyl-CoA synthetase: Hipma_0577, Hipma_1526, Hipma_1234.
Propanoyl-CoA => 2-Oxobutanoate. 2 Oxidized ferredoxin + 2-Oxobutanoate + CoA <=> 2 Reduced ferredoxin + Propanoyl-CoA + CO2 + 2 H+ (R01199, EC 1.2.7.1). Catalysed by pyruvate ferredoxin oxidoreductase alpha subunit: Hipma_0589; pyruvate ferredoxin oxidoreductase beta subunit: Hipma_0588; pyruvate ferredoxin oxidoreductase delta subunit: Hipma_0590; pyruvate ferredoxin oxidoreductase gamma subunit: Hipma_0591; 2-oxoisovalerate/pyruvate ferredoxin oxidoreductase gamma subunit: Hipma_0796.
Propanoate <=> Propanoyl-CoA. Acetyl-CoA + Propanoate <=> Acetate + Propanoyl-CoA (R00928, EC 2.8.3.1). Catalysed by propionate CoA-transferase: Hipma_1551.
Acetyl-CoA => Malonyl-CoA. ATP + Acetyl-CoA + HCO3- <=> ADP + Orthophosphate + Malonyl-CoA (R00742, EC 6.4.1.2). Catalysed by acetyl-CoA carboxylase, biotin carboxylase subunit: Hipma_0822, Hipma_0703; acetyl-CoA carboxylase carboxyl transferase subunit alpha: Hipma_0031; acetyl-CoA carboxylase carboxyl transferase subunit beta: Hipma_0518; acetyl-CoA carboxylase biotin carboxyl carrier protein: Hipma_0704.
Succinate <=> Succinyl-CoA. ATP + Succinate + CoA <=> ADP + Orthophosphate + Succinyl-CoA (R00405, EC 6.2.1.5). Catalysed by succinyl-CoA synthetase alpha subunit: Hipma_1409; succinyl-CoA synthetase beta subunit: Hipma_1410.
(S)-Lactate <=> Lactoyl-CoA. Lactoyl-CoA + Propanoate <=> (S)-Lactate + Propanoyl-CoA (R01449, EC 2.8.3.1). Catalysed by propionate CoA-transferase: Hipma_1551.

Compounds on the reference map, across all species
Acetyl-CoA; Succinate; Thiamin diphosphate; Malonyl-CoA; Succinyl-CoA; beta-Alanine; Propanoyl-CoA; 2-Oxobutanoate; Glycerone phosphate; Propanoate; (S)-Lactate; 3-Oxopropanoate; (S)-Lactaldehyde; Propanal; Acrylic acid; Methylglyoxal; Propane-1,2-diol; (S)-Methylmalonyl-CoA; Propynoate; Lactoyl-CoA; Propenoyl-CoA; 3-Hydroxypropanoate; (R)-Methylmalonyl-CoA; Methylmalonate; 2-Methylcitrate; beta-Alanyl-CoA; Propanoyl phosphate; (Z)-But-2-ene-1,2,3-tricarboxylate; (2S,3R)-3-Hydroxybutane-1,2,3-tricarboxylate; Hydroxyacetone; 3-Hydroxypropionyl-CoA; Propane-1-ol; Propionyladenylate; 2-Hydroxybutanoic acid; 3-Oxopropionyl-CoA; (S)-Methylmalonate semialdehyde; Enzyme N6-(lipoyl)lysine; Enzyme N6-(dihydrolipoyl)lysine; 2-(alpha-Hydroxypropyl)thiamine diphosphate; Enzyme N6-(S-propyldihydrolipoyl)lysine; 2-Methyl-trans-aconitate

Related pathways
Glycolysis / Gluconeogenesis; Citrate cycle (TCA cycle); Glycine, serine and threonine metabolism; Cysteine and methionine metabolism; Valine, leucine and isoleucine degradation; beta-Alanine metabolism; Pyruvate metabolism; C5-Branched dibasic acid metabolism; Pantothenate and CoA biosynthesis
